Organism: Mus musculus
EC: 2.8.1.1

Reactions catalysed
3-Mercaptopyruvic acid + Cyanide => Pyruvic acid + Thiocyanate

Function
Together with MRPL18, acts as a mitochondrial import factor for the cytosolic 5S rRNA. Only the nascent unfolded cytoplasmic form is able to bind to the 5S rRNA (By similarity). Formation of iron-sulfur complexes and cyanide detoxification.

Enzyme or complex: 3-mercaptopyruvate sulfurtransferase (Thiosulfate sulfurtransferase, Tst, UniProt P52196)